One subsystem of EMBL GEMs Halomonas desiderata SP1, a genome-scale metabolic model of Halomonas desiderata SP1: 3 reactions and 2 genes.
The model file names no subsystems; reactions are grouped by the subsystem or pathway that their identifiers have in BiGG, VMH, KEGG or MetaCyc, so a group may be only a fragment of its pathway.

reaction | equation | compartment | EC | gene rule | PMID
B-ketoacyl synthetase (octadecanoate) | Acetyl-CoA + 23 H+ + 8 Malonyl-CoA + 16 NADPH -> 8 CO2 + 9 CoA + 7 H2O + 16 NADP+ + Octadecanoate (n-C18:0) | cytosol | 2.3.1.41 | WP_086510385.1 and WP_086510610.1 | -
B-ketoacyl synthetase (n-C18:1) | Acetyl-CoA + 22 H+ + 8 Malonyl-CoA + 15 NADPH -> 8 CO2 + 9 CoA + 7 H2O + 15 NADP+ + Octadecenoate (n-C18:1) | cytosol | - | WP_086510385.1 and WP_086510610.1 | -
B-ketoacyl synthetase (n-C16:1) | Acetyl-CoA + 19 H+ + 7 Malonyl-CoA + 13 NADPH -> 7 CO2 + 8 CoA + 6 H2O + Hexadecenoate (n-C16:1) + 13 NADP+ | cytosol | - | WP_086510385.1 and WP_086510610.1 | -

Genes: WP_086510385.1, WP_086510610.1

Subsystem: Fatty acid synthesis